Pathway: Glycosaminoglycan biosynthesis - chondroitin sulfate / dermatan sulfate - Apis laboriosa (Himalayan honeybee)
KEGG pathway alab00532
Organism: Apis laboriosa (Himalayan honeybee) (Eukaryotes > Animals > Insects > Hymenoptera)
Genes are placed on KEGG's reference pathway by orthology. The organism may not use every step.
Class: Metabolism > Glycan biosynthesis and metabolism

## Glycosaminoglycan biosynthesis, linkage tetrasaccharide (module M00057, complete in this genome)
Step 1: [Protein]-L-serine => (Xyl)1 (Ser)1. UDP-D-xylose + [Protein]-L-serine <=> UDP + G00154 (R05925, EC 2.4.2.26). Catalysed by protein xylosyltransferase: oxt (122715594).
Step 2: (Xyl)1 (Ser)1 => (Gal)1 (Xyl)1 (Ser)1. UDP-D-galactose + G00154 <=> UDP + G00155 (R05926, EC 2.4.1.133). Catalysed by xylosylprotein 4-beta-galactosyltransferase: beta4GalT7 (122716037).
Step 3: (Gal)1 (Xyl)1 (Ser)1 => (Gal)2 (Xyl)1 (Ser)1. UDP-D-galactose + G00155 <=> UDP + G00156 (R05927, EC 2.4.1.134). Catalysed by galactosylxylosylprotein 3-beta-galactosyltransferase: beta3GalTII (122711455).
Step 4: (Gal)2 (Xyl)1 (Ser)1 => (Gal)2 (GlcA)1 (Xyl)1 (Ser)1. UDP-D-glucuronate + G00156 <=> UDP + G00157 (R05928, EC 2.4.1.135). Catalysed by galactosylgalactosylxylosylprotein 3-beta-glucuronosyltransferase 3: GlcAT-I (122711206).

## Glycosaminoglycan biosynthesis, chondroitin sulfate backbone (module M00058, partly present)
Step 1: (Gal)2 (GlcA)1 (Xyl)1 (Ser)1 => (Gal)2 (GalNAc)1 (GlcA)1 (Xyl)1 (Ser)1. Reaction R05929. No gene is listed for this step.
Step 2: (Gal)2 (GalNAc)1 (GlcA)1 (Xyl)1 (Ser)1 => (Gal)2 (GalNAc)1 (GlcA)2 (Xyl)1 (Ser)1. UDP-D-glucuronate + G00158 <=> UDP + G00159 (R05931, EC 2.4.1.226). Catalysed by chondroitin polymerizing factor: Chpf (122718016); chondroitin sulfate synthase: Chsy (122716120).
Step 3: (Gal)2 (GalNAc)1 (GlcA)2 (Xyl)1 (Ser)1 => (Gal)2 (GalNAc)2 (GlcA)2 (Xyl)1 (Ser)1. UDP-N-acetyl-D-galactosamine + G00159 <=> UDP + G00160 (R05932, EC 2.4.1.175). Catalysed by chondroitin polymerizing factor: Chpf; chondroitin sulfate synthase: Chsy.

## Other genes on the map
* 122710447: carbohydrate sulfotransferase 11 [K01017; EC 2.8.2.5]

## Modules complete in this genome
* Glycosaminoglycan biosynthesis, linkage tetrasaccharide (M00057)
